Gut microbiome atlas model msp_1906: Phenylalanine metabolism
Organism: unclassified Anaerostipes (metagenomic species pangenome msp_1906)
3 reactions.
The model file names no subsystems; reactions are grouped by the subsystem or pathway that their identifiers have in BiGG, VMH, KEGG or MetaCyc, so a group may be only a fragment of its pathway.

- NAD + CoA + Acetaldehyde => NADH + Acetyl-CoA + H+ in the cytosol. acetaldehyde:NAD+ oxidoreductase (CoA-acetylating) (EC 1.2.1.10), no gene assigned.
- 2-Oxoglutarate + L-Phenylalanine <=> L-Glutamate + Phenylpyruvate in the cytosol. L-Phenylalanine:2-oxoglutarate aminotransferase (EC 2.6.1.1, 2.6.1.1, 2.6.1.9, 2.6.1.5, 2.6.1.57, 2.6.1.58, 2.6.1.9), no gene assigned.
- NADH + H+ + (E)-Cinnamate => NAD + Phenylpropanoate in the cytosol. Phenylpropanoate:NAD+ delta2-oxidoreductase (EC 1.3.1.31), no gene assigned.